7,8-dihydroneopterin triphosphate biosynthesis in Propioniciclava flava

Class: Cofactor biosynthesis. Proteins placed by automatic annotation (unreviewed entries).

Sub-pathway: 7,8-dihydroneopterin triphosphate from GTP
Step 1 of 1: GTP cyclohydrolase I (EC 3.5.4.16). Genes: folE (C1706_03150, A0A4Q2EJL1)
  GTP + H2O = 7,8-dihydroneopterin 3'-triphosphate + formate + H(+) [RHEA:17473]
